Organism: Ostreococcus lucimarinus
Source: MapMan bin assignment (Mercator4 X4, Ensembl Plants 39)

Genes assigned to this bin (2):
- OSTLU_625 (predicted protein)
- OSTLU_46518 (predicted protein)

MapMan bin: Protein degradation > peptidase families > metallopeptidase activities > M3 protease
Identifier: 19.5.5.1
Parent bin: Protein degradation > peptidase families > metallopeptidase activities
